Lipid metabolism > fatty acid biosynthesis > citrate shuttle > cytosolic NAD-dependent malate dehydrogenase
Hordeum vulgare, MapMan bin assignment (PLAZA 5.0)

Identifier: 5.1.1.3
Parent bin: Lipid metabolism > fatty acid biosynthesis > citrate shuttle

Genes assigned to this bin (1):
- Horvu_MOREX_1H01G258800
